Organism: Panicum hallii var. hallii ("HAL2")

Inferred computationally, by protein orthology, from the curated rice pathway; names of forms and residue numbers follow that pathway's proteins.

Steps, following the curated links (steps without a link are placed after those that make their inputs):

1. Tryptophan aminotransferase
Reaction: 2OG + L-Trp -> L-Glu + indole-3-pyruvate
Location: cytosol
Catalysed by: Tryptophan aminotransferase, L-tryptophan:2-oxoglutarate transaminase activity (EC 2.6.1.27)
Where:
  2OG = 2-oxoglutarate(2-)
  L-Trp = L-tryptophan zwitterion
  L-Glu = L-glutamate(1-)
  indole-3-pyruvate = 3-(indol-3-yl)pyruvic acid
  Tryptophan aminotransferase = any of GQ55_3G126100, GQ55_5G493800
Followed by: step 2

2. Indole-3-pyruvate decarboxylase
Reaction: indole-3-pyruvate -> CO2 + indole acetaldehyde
Location: cytosol
Catalysed by: Indole-3-pyruvic acid decarboxylase, indolepyruvate decarboxylase activity (EC 4.1.1.74)
Where:
  indole acetaldehyde = indol-3-ylacetaldehyde
  Indole-3-pyruvic acid decarboxylase = any of GQ55_2G485300, GQ55_5G487600, GQ55_9G511400, GQ55_3G235100
Followed by: step 9

3. indole-3-pyruvate+O2+NADPH+H+->indole-3-acetate+CO2+NADP++H2O
Reaction: indole-3-pyruvate + O2 + NADPH + H+ -> IAA + CO2 + NADP+ + H2O
Location: cytosol
Where:
  IAA = indole-3-acetic acid

4. L-tryptophan+NADPH+O2->indole-3-acetaldoxime+CO2+NADP++H2O
Reaction: L-Trp + NADPH + H+ + O2 -> indole-3-acetaldoxime + CO2 + NADP+ + H2O
Location: cytosol
Catalysed by: GQ55_9G175800, tryptophan N-monooxygenase activity (EC 1.14.14.156)
Where:
  indole-3-acetaldoxime = indol-3-ylacetaldehyde oxime
Followed by: step 5, step 9

5. indole-3-acetaldoxime->indole-3-acetonitrile+H2O
Reaction: indole-3-acetaldoxime -> indole-3-acetonitrile + H2O
Location: cytosol
Catalysed by: Indole-3-acetaldoxime dehydratase, indoleacetaldoxime dehydratase activity (EC 4.8.1.3)
Where:
  Indole-3-acetaldoxime dehydratase = any of GQ55_5G536200, GQ55_5G536500
Followed by: step 6

6. indole-3-acetonitrile+H2O->ammonia+indole-3-acetate
Reaction: indole-3-acetonitrile + H2O -> NH3 + IAA
Location: cytosol
Catalysed by: Indole-3-acetonitrile nitrilase, nitrilase activity (EC 3.5.5.1)
Where:
  Indole-3-acetonitrile nitrilase = any of GQ55_1G312300, GQ55_1G312400

7. Aromatic-L-amino-acid decarboxylase
Reaction: L-Trp -> CO2 + tryptamine
Location: cytosol
Catalysed by: Tryptophan decarboxylase, aromatic-L-amino-acid decarboxylase activity (EC 4.1.1.28)
Where:
  Tryptophan decarboxylase = any of GQ55_3G207500, Homologues of Tryptophan decarboxylase (LOC_OS01G56380.1), GQ55_9G310700, Homologues of Tryptophan decarboxylase (LOC_OS08G04540.1)
  Homologues of Tryptophan decarboxylase (LOC_OS01G56380.1) = any of GQ55_5G144000, GQ55_8G175400, GQ55_8G161400
  Homologues of Tryptophan decarboxylase (LOC_OS08G04540.1) = any of GQ55_6G028800, GQ55_6G029300
Followed by: step 8, step 10
Leads on, in another pathway, to: Strictosidine synthase

8. tryptamine+H2O+O2->ammonia+indole acetaldehyde+H2O2
Reaction: tryptamine + H2O + O2 -> NH3 + indole acetaldehyde + H2O2
Location: cytosol
Catalysed by: Homologues of Amine oxidase, primary methylamine oxidase activity (EC 1.4.3.21)
Where:
  Homologues of Amine oxidase = any of GQ55_2G069200, GQ55_2G082500
Followed by: step 9

9. Indole-3-acetaldehyde oxidase
Reaction: indole acetaldehyde + O2 + H2O -> IAA + H2O2
Location: cytosol
Catalysed by: Indole-3-acetaldehyde oxidase, indole-3-acetaldehyde oxidase activity (EC 1.2.3.7)
Where:
  Indole-3-acetaldehyde oxidase = any of Homologues of Indole-3-acetaldehyde oxidase (LOC_OS07G18120.1), GQ55_9G056100
  Homologues of Indole-3-acetaldehyde oxidase (LOC_OS07G18120.1) = any of GQ55_2G094400, GQ55_2G094000, GQ55_2G094700

10. tryptamine+O2+NADPH->N-hydroxyl-tryptamine+H2O+NADP+
Reaction: tryptamine + O2 + NADPH + H+ -> N-hydroxyl-tryptamine + H2O + NADP+
Location: cytosol
Catalysed by: YUCCA like, oxidoreductase activity, acting on paired donors, with incorporation or reduction of molecular oxygen, NAD(P)H as one donor, and incorporation of one atom of oxygen (EC 1.14.13)
Where:
  YUCCA like = any of GQ55_5G226100, GQ55_5G170200

Members (26): GQ55_1G312300, GQ55_1G312400, GQ55_2G069200, GQ55_2G082500, GQ55_2G094000, GQ55_2G094400, GQ55_2G094700, GQ55_2G485300, GQ55_3G126100, GQ55_3G207500, GQ55_3G235100, GQ55_5G144000, GQ55_5G170200, GQ55_5G226100, GQ55_5G487600, GQ55_5G493800, GQ55_5G536200, GQ55_5G536500, GQ55_6G028800, GQ55_6G029300, GQ55_8G161400, GQ55_8G175400, GQ55_9G056100, GQ55_9G175800, GQ55_9G310700, GQ55_9G511400

Name of the pathway: IAA biosynthesis I
Plant Reactome R-PHH-1119486; GO: obsolete indoleacetic acid biosynthetic process via tryptophan (GO:0009848)

Parent pathway: Hormone signaling, transport, and metabolism